Pathway: beta-Alanine metabolism - Campylobacter californiensis
KEGG pathway ccaq00410
Organism: Campylobacter californiensis (Prokaryotes > Bacteria > Campylobacterota > Campylobacter)
The steps and any description are KEGG's general ones. This genome's genes are matched to them by orthology.
Class: Metabolism > Metabolism of other amino acids

Reactions
* beta-Alanine => Pantothenate. ATP + (R)-Pantoate + beta-Alanine <=> AMP + Diphosphate + Pantothenate (R02473, EC 6.3.2.1). Catalysed by pantoate--beta-alanine ligase: panC (CCAL_1230).
* L-Aspartate => beta-Alanine. L-Aspartate <=> beta-Alanine + CO2 (R00489, EC 4.1.1.11). Catalysed by aspartate 1-decarboxylase: panD (CCAL_1676).
* 3-Aminopropanal => beta-Alanine. 3-Aminopropanal + NAD+ + H2O <=> beta-Alanine + NADH + H+ (R00904, EC 1.2.1.3). Catalysed by aldehyde dehydrogenase (NAD+): aldB (CCAL_0788).
* 4-Aminobutyraldehyde => 4-Aminobutanoate. 4-Aminobutyraldehyde + NAD+ + H2O <=> 4-Aminobutanoate + NADH + H+ (R02549, EC 1.2.1.3). Catalysed by aldehyde dehydrogenase (NAD+): aldB.
